FAD biosynthesis in Candidatus Accumulibacter cognatus

Class: Cofactor biosynthesis. Proteins placed by automatic annotation (unreviewed entries).

Sub-pathway: FAD from FMN
Step 1 of 1: FAD synthase (EC 2.7.7.2); riboflavin kinase (EC 2.7.1.26). Genes: ribF (AW06_001066, A0A080M8T6)
  FMN + ATP + H(+) = FAD + diphosphate [RHEA:17237]
  riboflavin + ATP = FMN + ADP + H(+) [RHEA:14357]
